Ligand: Bag6
Organism: Rattus norvegicus
Protein name: Large proline-rich protein BAG6

Receptors in cell-cell communication lists:
1. Ncr3 (Natural cytotoxicity triggering receptor 3): listed by ConnectomeDB2025; inferred from the human pair; PMID 18055229, 18852879, 24133212